Hexose metabolism in Lachnospira multipara

Class: Carbohydrate metabolism. Proteins placed by automatic annotation (unreviewed entries).

Member: aldose 1-epimerase (EC 5.1.3.3). Genes: SAMN05216537_104144 (A0A1H5TFE1)
  alpha-D-glucose = beta-D-glucose [RHEA:10264]
